Polypeptide chain elongation in Aspergillus neoniger CBS 115656

Class: Protein biosynthesis. Proteins placed by automatic annotation (unreviewed entries).

Member. Genes: BO87DRAFT_399756 (A0A318YBW9)
  ATP + H2O = ADP + phosphate + H(+) [RHEA:13065]
Other members. Genes: MEF1 (BO87DRAFT_457329, A0A318YPV6)
